# beta-Lactam resistance - Wielerella bovis
KEGG pathway wbo01501
Organism: Wielerella bovis (Prokaryotes > Bacteria > Betaproteobacteria > Wielerella)
Projected from a reference pathway through KEGG orthologs, so not all of it need apply to this organism.
Class: Human Diseases > Drug resistance: antimicrobial

[Interactions and regulation (reference wiring, genes placed by orthology)]
  MIS45_02025 [porB] activates beta-Lactam antibiotics.
  beta-Lactam antibiotics inhibits MIS45_04685 [mrcA], mrdA, MIS45_08370 [ftsI] and the complex of MIS45_03690 [acrB] + MIS45_03685 [acrA] + MIS45_08305 [tolC]/MIS45_09135 [tolC].
  beta-Lactam antibiotics indirectly activates MIS45_04985 [ampG].
  MIS45_04985 [ampG] indirectly activates nagZ.

[Genes]
  MIS45_02025: porin [K18133]
  MIS45_04985: MFS transporter [K08218]
  nagZ (MIS45_03515): beta-N-acetylhexosaminidase [K01207; EC 3.2.1.52]
  MIS45_00875: RNA ligase RtcB family protein [K18148]
  MIS45_03685: efflux RND transporter periplasmic adaptor subunit [K03585]
  MIS45_03690: efflux RND transporter permease subunit [K18138]
  MIS45_08305: TolC family protein [K12340]
  MIS45_09135: TolC family protein [K12340]
  MIS45_04685: penicillin-binding protein 1A [K05366; EC 2.4.99.28, 3.4.16.4]
  mrdA (MIS45_07460): penicillin-binding protein 2 [K05515; EC 3.4.16.4]
  MIS45_08370: penicillin-binding protein 2 [K03587; EC 3.4.16.4]
